Pathway: Aminobenzoate degradation - Methylobacterium tardum
KEGG pathway mtad00627
Organism: Methylobacterium tardum (Prokaryotes > Bacteria > Alphaproteobacteria > Methylobacterium)
Genes are placed on KEGG's reference pathway by orthology. The organism may not use every step.
Class: Metabolism > Xenobiotics biodegradation and metabolism

[Reactions]
  Benzoyl phosphate => Benzoate. Benzoyl phosphate + H2O <=> Benzoate + Orthophosphate (R01421, EC 3.6.1.7). Catalysed by acylphosphatase: M6G65_16295.
  4-Hydroxyphenylglyoxylate => 4-Hydroxybenzaldehyde. 4-Hydroxyphenylglyoxylate <=> 4-Hydroxybenzaldehyde + CO2 (R02672, EC 4.1.1.7). Catalysed by benzoylformate decarboxylase: M6G65_09445.
  alpha-Oxo-benzeneacetic acid => Benzaldehyde. alpha-Oxo-benzeneacetic acid <=> Benzaldehyde + CO2 (R01764, EC 4.1.1.7). Catalysed by benzoylformate decarboxylase: M6G65_09445.
  Crotonoyl-CoA => (S)-3-Hydroxybutanoyl-CoA. (S)-3-Hydroxybutanoyl-CoA <=> Crotonoyl-CoA + H2O (R03026, EC 4.2.1.17). Catalysed by enoyl-CoA hydratase: M6G65_22795.
  Benzonitrile => Benzoate. Benzonitrile + 2 H2O <=> Benzoate + Ammonia (R05591, EC 3.5.5.1). Catalysed by nitrilase: M6G65_18970.
  Benzonitrile => Benzamide. Benzonitrile + H2O <=> Benzamide (R05596, EC 4.2.1.84). Catalysed by nitrile hydratase subunit alpha: nthA (M6G65_03510); nitrile hydratase subunit beta: nthB (M6G65_03515).
  Benzamide => Benzoate. Benzamide + H2O <=> Benzoate + Ammonia (R05590, EC 3.5.1.4). Catalysed by amidase: M6G65_11250, M6G65_12360, M6G65_15210, M6G65_19685, M6G65_30715.
